Multi-process regulation > G-protein-dependent signalling
Lotus japonicus, MapMan bin assignment (MapMan store resource 543)

Identifier: 27.9
Parent bin: Multi-process regulation
Child terms with annotated genes: Multi-process regulation > G-protein-dependent signalling > G-protein coupled receptor (GPCR) (1); Multi-process regulation > G-protein-dependent signalling > heterotrimeric G-protein complex (16); Multi-process regulation > G-protein-dependent signalling > regulatory protein (RGS1) of G-protein signalling (1)

Multi-process regulation > G-protein-dependent signalling > G-protein coupled receptor (GPCR) (1):
lotjagi5g1v0048500

Multi-process regulation > G-protein-dependent signalling > heterotrimeric G-protein complex (16):
lotjagi1g1v0570800, lotjagi1g1v0797500, lotjagi2g1v0010100, lotjagi2g1v0191500, lotjagi2g1v0338700, lotjagi2g1v0397300, lotjagi3g1v0413100, lotjagi3g1v0502900, lotjagi3g1v0507700, lotjagi4g1v0111000, lotjagi4g1v0323500, lotjagi5g1v0045000, lotjagi5g1v0173700, lotjagi5g1v0193700, lotjagi5g1v0194000, lotjagi6g1v0224200_lc

Multi-process regulation > G-protein-dependent signalling > regulatory protein (RGS1) of G-protein signalling (1):
lotjagi6g1v0100800
